Glycine biosynthesis in Terriglobus roseus

Class: Amino-acid biosynthesis. Proteins placed by automatic annotation (unreviewed entries).

Sub-pathway: glycine from L-serine
Step 1 of 1: glycine hydroxymethyltransferase (EC 2.1.2.1). Genes: glyA (SAMN05444167_3298, A0A1G7NW39)
  (6R)-5,10-methylene-5,6,7,8-tetrahydrofolate + glycine + H2O = (6S)-5,6,7,8-tetrahydrofolate + L-serine [RHEA:15481]
